CDP-diacylglycerol biosynthesis in Oreocharis arfaki

Class: Phospholipid metabolism. Proteins placed by automatic annotation (unreviewed entries).

Sub-pathway: CDP-diacylglycerol from sn-glycerol 3-phosphate
Step 3 of 3: phosphatidate cytidylyltransferase (EC 2.7.7.41). Genes: Cds1 (OREARF_R11996, A0A7K6JZX0)
  a 1,2-diacyl-sn-glycero-3-phosphate + CTP + H(+) = a CDP-1,2-diacyl-sn-glycerol + diphosphate [RHEA:16229]
  1-hexadecanoyl-2-(5Z,8Z,11Z,14Z-eicosatetraenoyl)-sn-glycero-3-phosphate + CTP + H(+) = 1-hexadecanoyl-2-(5Z,8Z,11Z,14Z-eicosatetraenoyl)-sn-glycero-3-cytidine-5'-diphosphate + diphosphate [RHEA:45652]
  1-octadecanoyl-2-(5Z,8Z,11Z,14Z-eicosatetraenoyl)-sn-glycero-3-phosphate + CTP + H(+) = 1-octadecanoyl-2-(5Z,8Z,11Z,14Z-eicosatetraenoyl)-sn-glycero-3-cytidine-5'-diphosphate + diphosphate [RHEA:45648]
  1-octadecanoyl-2-(9Z-octadecenoyl)-sn-glycero-3-phosphate + CTP + H(+) = 1-octadecanoyl-2-(9Z-octadecenoyl)-sn-glycero-3-cytidine-5'-diphosphate + diphosphate [RHEA:45664]
  1-octadecanoyl-2-(4Z,7Z,10Z,13Z,16Z,19Z-docosahexaenoyl)-sn-glycero-3-phosphate + CTP + H(+) = 1-octadecanoyl-2-(4Z,7Z,10Z,13Z,16Z,19Z-docosahexaenoyl)-sn-glycero-3-cytidine-5'-diphosphate + diphosphate [RHEA:45668]
  1,2-di-(9Z-octadecenoyl)-sn-glycero-3-phosphate + CTP + H(+) = 1,2-di-(9Z-octadecenoyl)-sn-glycero-3-cytidine-5'-diphosphate + diphosphate [RHEA:45676]
  1,2-di-(9Z,12Z-octadecadienoyl)-sn-glycero-3-phosphate + CTP + H(+) = 1,2-di-(9Z,12Z-octadecadienoyl)-sn-glycero-3-cytidine-5'-diphosphate + diphosphate [RHEA:45672]
  1-octadecanoyl-2-(9Z,12Z-octadecadienoyl)-sn-glycero-3-phosphate + CTP + H(+) = 1-octadecanoyl-2-(9Z,12Z-octadecadienoyl)-sn-glycero-3-cytidine-5'-diphosphate + diphosphate [RHEA:45660]
  1,2-di-(5Z,8Z,11Z,14Z)-eicosatetraenoyl-sn-glycero-3-phosphate + CTP + H(+) = 1,2-di-(5Z,8Z,11Z,14Z-eicosatetraenoyl)-sn-glycero-3-cytidine-5'-diphosphate + diphosphate [RHEA:45656]
Step 3 of 3: phosphatidate cytidylyltransferase (EC 2.7.7.41). Genes: Cds2 (OREARF_R04105, A0A7K6KD93)
  a 1,2-diacyl-sn-glycero-3-phosphate + CTP + H(+) = a CDP-1,2-diacyl-sn-glycerol + diphosphate [RHEA:16229]
  1,2-di-(9Z,12Z-octadecadienoyl)-sn-glycero-3-phosphate + CTP + H(+) = 1,2-di-(9Z,12Z-octadecadienoyl)-sn-glycero-3-cytidine-5'-diphosphate + diphosphate [RHEA:45672]
  1,2-di-(9Z-octadecenoyl)-sn-glycero-3-phosphate + CTP + H(+) = 1,2-di-(9Z-octadecenoyl)-sn-glycero-3-cytidine-5'-diphosphate + diphosphate [RHEA:45676]
  1-hexadecanoyl-2-(5Z,8Z,11Z,14Z-eicosatetraenoyl)-sn-glycero-3-phosphate + CTP + H(+) = 1-hexadecanoyl-2-(5Z,8Z,11Z,14Z-eicosatetraenoyl)-sn-glycero-3-cytidine-5'-diphosphate + diphosphate [RHEA:45652]
  1-octadecanoyl-2-(9Z-octadecenoyl)-sn-glycero-3-phosphate + CTP + H(+) = 1-octadecanoyl-2-(9Z-octadecenoyl)-sn-glycero-3-cytidine-5'-diphosphate + diphosphate [RHEA:45664]
  1-octadecanoyl-2-(4Z,7Z,10Z,13Z,16Z,19Z-docosahexaenoyl)-sn-glycero-3-phosphate + CTP + H(+) = 1-octadecanoyl-2-(4Z,7Z,10Z,13Z,16Z,19Z-docosahexaenoyl)-sn-glycero-3-cytidine-5'-diphosphate + diphosphate [RHEA:45668]
  1,2-di-(5Z,8Z,11Z,14Z)-eicosatetraenoyl-sn-glycero-3-phosphate + CTP + H(+) = 1,2-di-(5Z,8Z,11Z,14Z-eicosatetraenoyl)-sn-glycero-3-cytidine-5'-diphosphate + diphosphate [RHEA:45656]
  1-octadecanoyl-2-(5Z,8Z,11Z,14Z-eicosatetraenoyl)-sn-glycero-3-phosphate + CTP + H(+) = 1-octadecanoyl-2-(5Z,8Z,11Z,14Z-eicosatetraenoyl)-sn-glycero-3-cytidine-5'-diphosphate + diphosphate [RHEA:45648]
  1-octadecanoyl-2-(9Z,12Z-octadecadienoyl)-sn-glycero-3-phosphate + CTP + H(+) = 1-octadecanoyl-2-(9Z,12Z-octadecadienoyl)-sn-glycero-3-cytidine-5'-diphosphate + diphosphate [RHEA:45660]

Not placed at a step:
Other members. Genes: Tamm41 (OREARF_R09559, A0A7K6JY18)
